Wybutosine-tRNA(Phe) biosynthesis in Mytilus coruscus

Class: tRNA modification. Proteins placed by automatic annotation (unreviewed entries).

Member: tRNA 4-demethylwyosine synthase (AdoMet-dependent) (EC 4.1.3.44). Genes: MCOR_3555 (A0A6J8A5F7), MCOR_34184 (A0A6J8CYE2)
  N(1)-methylguanosine(37) in tRNA(Phe) + pyruvate + S-adenosyl-L-methionine = 4-demethylwyosine(37) in tRNA(Phe) + 5'-deoxyadenosine + L-methionine + CO2 + H2O [RHEA:36347]
Member: tRNA(Phe) 7-[(3-amino-3-carboxypropyl)-4-demethylwyosine(37)-N(4)]-methyltransferase (EC 2.1.1.282). Genes: MCOR_28409 (A0A6J8CEV1)
  4-demethyl-7-[(3S)-3-amino-3-carboxypropyl]wyosine(37) in tRNA(Phe) + S-adenosyl-L-methionine = 7-[(3S)-3-amino-3-carboxypropyl]wyosine(37) in tRNA(Phe) + S-adenosyl-L-homocysteine + H(+) [RHEA:36635]
